One subsystem of 485880.11 (emmamglass/ProbioticsAndWomensHealth), a genome-scale metabolic model of Pseudomonas kurunegalensis: 3 reactions and 19 genes.
The model file names no subsystems; reactions are grouped by the subsystem or pathway that their identifiers have in BiGG, VMH, KEGG or MetaCyc, so a group may be only a fragment of its pathway.
Identifiers like rpy:Y013_03385 are KEGG genes, often of other species, which seem to stand in for this genome's matching genes.

- Myristoyl-CoA + O2 => H2O2 + (2E)-Tetradecenoyl-CoA in the cytosol. Acyl-Coa Oxidase (EC 1.3.3.6), encoded by rpy:Y013_03385 or pbc:CD58_15600 or ppg:PputGB1_1468 or boz:DBV39_08730 or ppg:PputGB1_2181 or sok:D0B54_03675 or pput:L483_19940 or nbr:O3I_000075 or rpb:RPB_4606 or fre:Franean1_4497 or bme:BMEII0495.
- Palmitoyl-CoA + O2 => H2O2 + (2E)-Hexadecenoyl-CoA in the cytosol. Acyl-Coa Oxidase (EC 1.3.3.6), encoded by rpy:Y013_03385 or pbc:CD58_15600 or ppg:PputGB1_1468 or boz:DBV39_08730 or ppg:PputGB1_2181 or sok:D0B54_03675 or pput:L483_19940 or nbr:O3I_000075 or rpb:RPB_4606 or fre:Franean1_4497 or bme:BMEII0495.
- Hexanoyl-CoA + O2 => H2O2 + (2E)-Hexenoyl-CoA in the cytosol. Acyl-Coa Oxidase (EC 1.3.3.6), encoded by rpy:Y013_03385 or mtim:DIR46_14200 or gps:C427_1949 or ppt:PPS_1828 or pbc:CD58_15600 or pkd:F8A10_16260 or ppg:PputGB1_1468 or boz:DBV39_08730 or ppg:PputGB1_2181 or sok:D0B54_03675 or nao:Y958_19000 or pput:L483_19940 or fnu:FN1424 or pacr:FXN63_01230 or nbr:O3I_000075 or rpb:RPB_4606 or ctc:CTC_01387 or fre:Franean1_4497 or bme:BMEII0495.

Genes: rpy:Y013_03385, pbc:CD58_15600, ppg:PputGB1_1468, boz:DBV39_08730, ppg:PputGB1_2181, sok:D0B54_03675, pput:L483_19940, nbr:O3I_000075, rpb:RPB_4606, fre:Franean1_4497, bme:BMEII0495, mtim:DIR46_14200, gps:C427_1949, ppt:PPS_1828, pkd:F8A10_16260, nao:Y958_19000, fnu:FN1424, pacr:FXN63_01230, ctc:CTC_01387

Subsystem: fatty acid beta-oxidation II (peroxisome)